N(7)-methylguanine-tRNA biosynthesis in Hydnomerulius pinastri MD-312

Class: tRNA modification. Proteins placed by automatic annotation (unreviewed entries).

Other members. Genes: HYDPIDRAFT_118747 (A0A0C9W8Y9), HYDPIDRAFT_89135 (A0A0C9WFS4)
